Selenocysteinyl-tRNA(Sec) biosynthesis in Amycolatopsis decaplanina DSM 44594

Class: Aminoacyl-tRNA biosynthesis. Proteins placed by automatic annotation (unreviewed entries).

Sub-pathway: L-seryl-tRNA(Sec) from L-serine and tRNA(Sec)
Step 1 of 1: serine--tRNA ligase (EC 6.1.1.11). Genes: serS (H074_13377, M2XGB5)
  tRNA(Ser) + L-serine + ATP = L-seryl-tRNA(Ser) + AMP + diphosphate + H(+) [RHEA:12292]
  tRNA(Sec) + L-serine + ATP = L-seryl-tRNA(Sec) + AMP + diphosphate + H(+) [RHEA:42580]
